Organism: Gymnopilus dilepis. Proteins placed by automatic annotation (unreviewed entries).

Other members. Genes: CVT26_009896 (A0A409YBZ1)

Pathway: glycerol degradation via glycerol kinase pathway (polyol metabolism) in Gymnopilus dilepis.
